Organism: Panicum hallii
Source: PhalliiCyc enzyme list, placed on PMN pathways by enzyme name (computationally predicted pathway/genome database)

Steps:
1. glycerone phosphate + NAD(P)H + H+ => sn-glycerol 3-phosphate + NAD(P)+ (EC 1.1.1.94)
   no enzyme is linked to this step in the database
2. an acyl-[acyl-carrier protein] + sn-glycerol 3-phosphate => a 2-lysophosphatidate + a soluble [acyl-carrier protein] (EC 2.3.1.15)
   enzyme: acyl-acp:sn-glycerol-3-phosphate 1-O-acyltransferase, encoded by Pahal.9G368100, Pahal.3G253300, Pahal.5G085200, Pahal.5G234700, Pahal.5G399000, Pahal.3G258000, Pahal.9G386100, Pahal.3G377500, Pahal.3G462100, Pahal.8G259800, Pahal.9G022900, Pahal.6G024950, Pahal.9G592400, Pahal.9G097500, Pahal.6G188300, Pahal.1G010200, Pahal.2G395100, Pahal.9G252500, Pahal.5G431600
3. a 2-lysophosphatidate + an acyl-[acyl-carrier protein] => a phosphatidate + a soluble [acyl-carrier protein] (EC 2.3.1.51)
   no enzyme is linked to this step in the database
4. CTP + a phosphatidate + H+ => a CDP-diacylglycerol + diphosphate (EC 2.7.7.41)
   enzyme: CTP:phosphatidate cytidyltransferase, encoded by Pahal.5G152500, Pahal.8G204600, Pahal.2G226400, Pahal.1G022300

Genes (23): Pahal.9G368100, Pahal.3G253300, Pahal.5G085200, Pahal.5G234700, Pahal.5G399000, Pahal.3G258000, Pahal.9G386100, Pahal.3G377500, Pahal.3G462100, Pahal.8G259800, Pahal.9G022900, Pahal.6G024950, Pahal.9G592400, Pahal.9G097500, Pahal.6G188300, Pahal.1G010200, Pahal.2G395100, Pahal.9G252500, Pahal.5G431600, Pahal.5G152500, Pahal.8G204600, Pahal.2G226400, Pahal.1G022300

The pathway described above is: CDP-diacylglycerol biosynthesis II

Identifier: PWY0-1319
Pathway class: CDP-diacylglycerol Biosynthesis
Part of: phosphatidylglycerol biosynthesis I (plastidic)
Linked pathways: glycerone phosphate -> glycolysis I (from glucose 6-phosphate); a CDP-diacylglycerol -> cardiolipin biosynthesis I -> phosphatidylserine and phosphatidylethanolamine biosynthesis I
Evidence in the reference record: experimental

Summary (from the reference record of this pathway):
This pathway occurs in the plastid. It supplies CDP-diacylglycerol for phosphatidylglycerol biosynthesis. Plastid envelop and thylakoid membranes are predominated by glycolipids. Phosphatidylglycerol is the the only phospholipid found in chloroplast thylakoids, and is critical for the structural and functional integrity of the thylakoid membranes. Note that this pathway is different from CDP-diacylglycerol biosynthesis I. For the two acyl transfer reactions, the acyl donors are acyl-ACP, not acyl-CoA. In this pathway, phosphatidylglycerol is assembled de novo from the newly synthesized fatty acids (acyl-ACPs) within the plastid. It is also referred as the prokaryotic pathway. In Arabidopsis, this pathway accounts for about 85% of phosphatidylglycerol in the plastid.
